Organism: Oryza sativa Kitaake
Source: MapMan bin assignment (PLAZA 5.0)

Genes assigned to this bin (1):
- OsKitaake03g387300

MapMan bin: Protein biosynthesis > organelle machinery > mitochondrial ribosome > large ribosomal subunit proteome > component mtRPL36
Identifier: 17.7.1.1.29
Parent bin: Protein biosynthesis > organelle machinery > mitochondrial ribosome > large ribosomal subunit proteome
